Glycerophospholipid metabolism in Devosia chinhatensis IPL18
Subsystem of EMBL GEMs Devosia chinhatensis IPL18, a genome-scale metabolic model of Devosia chinhatensis IPL18. It holds 109 reactions and 13 genes.
The model file names no subsystems; reactions are grouped by the subsystem or pathway that their identifiers have in BiGG, VMH, KEGG or MetaCyc, so a group may be only a fragment of its pathway.

reaction | equation | compartment | EC | gene rule | PMID
2AGPEAT161: 2-acyl-glycerophospho-ethanolamine acyltransferase (n-C16:1) | 2-Acyl-sn-glycero-3-phosphoethanolamine (n-C16:1) + ATP + Hexadecenoate (n-C16:1) => AMP + Phosphatidylethanolamine (dihexadec-9enoyl, n-C16:1) + Diphosphate | cytosol | - | WP_046104558.1 | -
2AGPEAT181: 2-acyl-glycerophospho-ethanolamine acyltransferase (n-C18:1) | 2-Acyl-sn-glycero-3-phosphoethanolamine (n-C18:1) + ATP + Octadecenoate (n-C18:1) => AMP + Phosphatidylethanolamine (dioctadec-11-enoyl, n-C18:1) + Diphosphate | cytosol | - | WP_046104558.1 | -
2AGPGAT181: 2-acyl-glycerophospho-glycerol acyltransferase (n-C18:1) | 2-Acyl-sn-glycero-3-phosphoglycerol (n-C18:1) + ATP + Octadecenoate (n-C18:1) => AMP + Phosphatidylglycerol (dioctadec-11-enoyl, n-C18:1) + Diphosphate | cytosol | - | WP_046104558.1 | -
ACPPAT120: Acyl-(acyl carrier protein):phosphate acyltransferase (C12:0) | Dodecanoyl-ACP (n-C12:0ACP) + H+ + Phosphate => Acyl carrier protein + Dodecanoly-phosphate (n-C12:0) | cytosol | - | WP_084619952.1 or (WP_046103861.1 and WP_084619952.1) | -
APG3PAT120: Acyl-phosphate:glycerol-3-phosphate acyltransferase (C12:0) | Dodecanoly-phosphate (n-C12:0) + Glycerol 3-phosphate => 1-dodecanoyl-sn-glycerol 3-phosphate + H+ + Phosphate | cytosol | - | WP_046104201.1 | -
AGPAT120: 1-tetradecanoyl-sn-glycerol 3-phosphate O-acyltransferase (n-C12:0) | 1-dodecanoyl-sn-glycerol 3-phosphate + Dodecanoyl-ACP (n-C12:0ACP) => Acyl carrier protein + 1,2-didodecanoyl-sn-glycerol 3-phosphate | cytosol | 2.3.1.51 | WP_046105713.1 | -
DASYN120: CDP-diacylglycerol synthetase (n-C12:0) | CTP + H+ + 1,2-didodecanoyl-sn-glycerol 3-phosphate => CDP-1,2-didodecanoylglycerol + Diphosphate | cytosol | 2.7.7.41 | WP_084620059.1 | -
PGSA120: Phosphatidylglycerol synthase (n-C12:0) | CDP-1,2-didodecanoylglycerol + Glycerol 3-phosphate => CMP + H+ + Phosphatidylglycerophosphate (didodecanoyl, n-C12:0) | cytosol | 2.7.8.5 | WP_046105257.1 | -
PGPP120: Phosphatidylglycerol phosphate phosphatase (n-C14:0) | H2O + Phosphatidylglycerophosphate (didodecanoyl, n-C12:0) => Phosphatidylglycerol (didodecanoyl, n-C12:0) + Phosphate | cytosol | 3.1.3.27 | - | -
PSSA120: Phosphatidylserine syntase (n-C12:0) | CDP-1,2-didodecanoylglycerol + L-Serine => CMP + H+ + Phosphatidylserine (didodecanoyl, n-C12:0) | cytosol | 2.7.8.8 | - | -
PSD120: Phosphatidylserine decarboxylase (n-C12:0) | H+ + Phosphatidylserine (didodecanoyl, n-C12:0) => CO2 + Phosphatidylethanolamine (didodecanoyl, n-C12:0) | cytosol | 4.1.1.65 | - | -
ACPPAT140: Acyl-(acyl carrier protein):phosphate acyltransferase (C14:0) | H+ + Myristoyl-ACP (n-C14:0ACP) + Phosphate => Acyl carrier protein + Tetradecanoyl-phosphate (n-C14:0) | cytosol | - | WP_084619952.1 or (WP_046103861.1 and WP_084619952.1) | -
APG3PAT140: Acyl-phosphate:glycerol-3-phosphate acyltransferase (C14:0) | Glycerol 3-phosphate + Tetradecanoyl-phosphate (n-C14:0) => 1-tetradecanoyl-sn-glycerol 3-phosphate + H+ + Phosphate | cytosol | - | WP_046104201.1 | -
AGPAT140: 1-tetradecanoyl-sn-glycerol 3-phosphate O-acyltransferase (n-C14:0) | 1-tetradecanoyl-sn-glycerol 3-phosphate + Myristoyl-ACP (n-C14:0ACP) => Acyl carrier protein + 1,2-ditetradecanoyl-sn-glycerol 3-phosphate | cytosol | 2.3.1.51 | WP_046105713.1 | -
DASYN140: CDP-diacylglycerol synthetase (n-C14:0) | CTP + H+ + 1,2-ditetradecanoyl-sn-glycerol 3-phosphate => CDP-1,2-ditetradecanoylglycerol + Diphosphate | cytosol | 2.7.7.41 | WP_084620059.1 | -
PGSA140: Phosphatidylglycerol synthase (n-C14:0) | CDP-1,2-ditetradecanoylglycerol + Glycerol 3-phosphate => CMP + H+ + Phosphatidylglycerophosphate (ditetradecanoyl, n-C14:0) | cytosol | - | WP_046105257.1 | -
ACPPAT141: Acyl-(acyl carrier protein):phosphate acyltransferase (C14:1) | H+ + Phosphate + Cis-tetradec-7-enoyl-[acyl-carrier protein] (n-C14:1) => Acyl carrier protein + Tetradecanoyl-phosphate (n-C14:1) | cytosol | - | WP_084619952.1 or (WP_046103861.1 and WP_084619952.1) | -
APG3PAT141: Acyl-phosphate:glycerol-3-phosphate acyltransferase (C14:1) | Glycerol 3-phosphate + Tetradecanoyl-phosphate (n-C14:1) => 1-tetradec-7-enoyl-sn-glycerol 3-phosphate + H+ + Phosphate | cytosol | - | WP_046104201.1 | -
AGPAT141: 1-tetradec-7-enoyl-sn-glycerol 3-phosphate O-acyltransferase (n-C14:1) | 1-tetradec-7-enoyl-sn-glycerol 3-phosphate + Cis-tetradec-7-enoyl-[acyl-carrier protein] (n-C14:1) => Acyl carrier protein + 1,2-ditetradec-7-enoyl-sn-glycerol 3-phosphate | cytosol | 2.3.1.51 | - | -
DASYN141: CDP-diacylglycerol synthetase (n-C14:1) | CTP + H+ + 1,2-ditetradec-7-enoyl-sn-glycerol 3-phosphate => CDP-1,2-ditetradec-7-enoylglycerol + Diphosphate | cytosol | 2.7.7.41 | WP_084620059.1 | -
PGSA141: Phosphatidylglycerol synthase (n-C14:1) | CDP-1,2-ditetradec-7-enoylglycerol + Glycerol 3-phosphate => CMP + H+ + Phosphatidylglycerophosphate (ditetradec-7-enoyl, n-C14:1) | cytosol | - | WP_046105257.1 | -
PGPP141: Phosphatidylglycerol phosphate phosphatase (n-C14:1) | H2O + Phosphatidylglycerophosphate (ditetradec-7-enoyl, n-C14:1) => Phosphatidylglycerol (ditetradec-7-enoyl, n-C14:1) + Phosphate | cytosol | - | - | -
ACPPAT160: Acyl-(acyl carrier protein):phosphate acyltransferase (C16:0) | H+ + Palmitoyl-ACP (n-C16:0ACP) + Phosphate => Acyl carrier protein + Hexadecanoyl-phosphate (n-C16:0) | cytosol | - | WP_084619952.1 or (WP_046103861.1 and WP_084619952.1) | -
APG3PAT160: Acyl-phosphate:glycerol-3-phosphate acyltransferase (C16:0) | Glycerol 3-phosphate + Hexadecanoyl-phosphate (n-C16:0) => 1-hexadecanoyl-sn-glycerol 3-phosphate + H+ + Phosphate | cytosol | - | WP_046104201.1 | -
AGPAT160: 1-hexadecanoyl-sn-glycerol 3-phosphate O-acyltransferase (n-C16:0) | 1-hexadecanoyl-sn-glycerol 3-phosphate + Palmitoyl-ACP (n-C16:0ACP) => Acyl carrier protein + 1,2-dihexadecanoyl-sn-glycerol 3-phosphate | cytosol | 2.3.1.51 | WP_046105713.1 | -
DASYN160: CDP-diacylglycerol synthetase (n-C16:0) | CTP + H+ + 1,2-dihexadecanoyl-sn-glycerol 3-phosphate => CDP-1,2-dihexadecanoylglycerol + Diphosphate | cytosol | 2.7.7.41 | WP_084620059.1 | -
PGSA160: Phosphatidylglycerol synthase (n-C16:0) | CDP-1,2-dihexadecanoylglycerol + Glycerol 3-phosphate => CMP + H+ + Phosphatidylglycerophosphate (dihexadecanoyl, n-C16:0) | cytosol | 2.7.8.5 | WP_046105257.1 | -
PGPP160: Phosphatidylglycerol phosphate phosphatase (n-C16:0) | H2O + Phosphatidylglycerophosphate (dihexadecanoyl, n-C16:0) => Phosphatidylglycerol (dihexadecanoyl, n-C16:0) + Phosphate | cytosol | 3.1.3.27 | - | -
PSSA160: Phosphatidylserine syntase (n-C16:0) | CDP-1,2-dihexadecanoylglycerol + L-Serine => CMP + H+ + Phosphatidylserine (dihexadecanoyl, n-C16:0) | cytosol | 2.7.8.8 | - | -
PSD160: Phosphatidylserine decarboxylase (n-C16:0) | H+ + Phosphatidylserine (dihexadecanoyl, n-C16:0) => CO2 + Phosphatidylethanolamine (dihexadecanoyl, n-C16:0) | cytosol | 4.1.1.65 | - | -
ACPPAT161: Acyl-(acyl carrier protein):phosphate acyltransferase (C16:1) | H+ + Cis-hexadec-9-enoyl-[acyl-carrier protein] (n-C16:1) + Phosphate => Acyl carrier protein + Hexadecanoyl-phosphate (n-C16:1) | cytosol | - | WP_084619952.1 or (WP_046103861.1 and WP_084619952.1) | -
APG3PAT161: Acyl-phosphate:glycerol-3-phosphate acyltransferase (C16:1) | Glycerol 3-phosphate + Hexadecanoyl-phosphate (n-C16:1) => 1-hexadec-9-enoyl-sn-glycerol 3-phosphate + H+ + Phosphate | cytosol | - | WP_046104201.1 | -
AGPAT161: 1-hexadec-7-enoyl-sn-glycerol 3-phosphate O-acyltransferase (n-C16:1) | 1-hexadec-9-enoyl-sn-glycerol 3-phosphate + Cis-hexadec-9-enoyl-[acyl-carrier protein] (n-C16:1) => Acyl carrier protein + 1,2-dihexadec-9-enoyl-sn-glycerol 3-phosphate | cytosol | 2.3.1.51 | WP_046105713.1 | -
DASYN161: CDP-diacylglycerol synthetase (n-C16:1) | CTP + H+ + 1,2-dihexadec-9-enoyl-sn-glycerol 3-phosphate => CDP-1,2-dihexadec-9-enoylglycerol + Diphosphate | cytosol | 2.7.7.41 | WP_084620059.1 | -
PGSA161: Phosphatidylglycerol synthase (n-C16:1) | CDP-1,2-dihexadec-9-enoylglycerol + Glycerol 3-phosphate => CMP + H+ + Phosphatidylglycerophosphate (dihexadec-9-enoyl, n-C16:1) | cytosol | 2.7.8.5 | WP_046105257.1 | -
PGPP161: Phosphatidylglycerol phosphate phosphatase (n-C16:1) | H2O + Phosphatidylglycerophosphate (dihexadec-9-enoyl, n-C16:1) => Phosphatidylglycerol (dihexadec-9-enoyl, n-C16:1) + Phosphate | cytosol | 3.1.3.27 | - | -
ACPPAT180: Acyl-(acyl carrier protein):phosphate acyltransferase (C18:0) | H+ + Octadecanoyl-ACP (n-C18:0ACP) + Phosphate => Acyl carrier protein + Octadecanoyl-phosphate (n-C18:0) | cytosol | - | WP_084619952.1 or (WP_046103861.1 and WP_084619952.1) | -
APG3PAT180: Acyl-phosphate:glycerol-3-phosphate acyltransferase (C18:0) | Glycerol 3-phosphate + Octadecanoyl-phosphate (n-C18:0) => 1-octadecanoyl-sn-glycerol 3-phosphate + H+ + Phosphate | cytosol | - | WP_046104201.1 | -
AGPAT180: 1-octadecanoyl-sn-glycerol 3-phosphate O-acyltransferase (n-C18:0) | 1-octadecanoyl-sn-glycerol 3-phosphate + Octadecanoyl-ACP (n-C18:0ACP) => Acyl carrier protein + 1,2-dioctadecanoyl-sn-glycerol 3-phosphate | cytosol | 2.3.1.51 | WP_046105713.1 | -
DASYN180: CDP-diacylglycerol synthetase (n-C18:0) | CTP + H+ + 1,2-dioctadecanoyl-sn-glycerol 3-phosphate => CDP-1,2-dioctadecanoylglycerol + Diphosphate | cytosol | 2.7.7.41 | WP_084620059.1 | -
PGSA180: Phosphatidylglycerol synthase (n-C18:0) | CDP-1,2-dioctadecanoylglycerol + Glycerol 3-phosphate => CMP + H+ + Phosphatidylglycerophosphate (dioctadecanoyl, n-C18:0) | cytosol | 2.7.8.5 | WP_046105257.1 | -
PSSA180: Phosphatidylserine syntase (n-C18:0) | CDP-1,2-dioctadecanoylglycerol + L-Serine => CMP + H+ + Phosphatidylserine (dioctadecanoyl, n-C18:0) | cytosol | 2.7.8.8 | - | -
PSD180: Phosphatidylserine decarboxylase (n-C18:0) | H+ + Phosphatidylserine (dioctadecanoyl, n-C18:0) => CO2 + Phosphatidylethanolamine (dioctadecanoyl, n-C18:0) | cytosol | 4.1.1.65 | - | -
ACPPAT181: Acyl-(acyl carrier protein):phosphate acyltransferase (C18:1) | H+ + Cis-octadec-11-enoyl-[acyl-carrier protein] (n-C18:1) + Phosphate => Acyl carrier protein + Octadecanoyl-phosphate (n-C18:1) | cytosol | - | WP_084619952.1 or (WP_046103861.1 and WP_084619952.1) | -
APG3PAT181: Acyl-phosphate:glycerol-3-phosphate acyltransferase (C18:1) | Glycerol 3-phosphate + Octadecanoyl-phosphate (n-C18:1) => 1-octadec-11-enoyl-sn-glycerol 3-phosphate + H+ + Phosphate | cytosol | - | WP_046104201.1 | -
AGPAT181: 1-octadec-7-enoyl-sn-glycerol 3-phosphate O-acyltransferase (n-C18:1) | 1-octadec-11-enoyl-sn-glycerol 3-phosphate + Cis-octadec-11-enoyl-[acyl-carrier protein] (n-C18:1) => Acyl carrier protein + 1,2-dioctadec-11-enoyl-sn-glycerol 3-phosphate | cytosol | 2.3.1.51 | WP_046105713.1 | -
DASYN181: CDP-diacylglycerol synthetase (n-C18:1) | CTP + H+ + 1,2-dioctadec-11-enoyl-sn-glycerol 3-phosphate => CDP-1,2-dioctadec-11-enoylglycerol + Diphosphate | cytosol | 2.7.7.41 | WP_084620059.1 | -
PGSA181: Phosphatidylglycerol synthase (n-C18:1) | CDP-1,2-dioctadec-11-enoylglycerol + Glycerol 3-phosphate => CMP + H+ + Phosphatidylglycerophosphate (dioctadec-11-enoyl, n-C18:1) | cytosol | 2.7.8.5 | WP_046105257.1 | -
ALR4x: Aldose reductase (acetol) | Acetol + H+ + NADH => (R)-Propane-1,2-diol + NAD+ | cytosol | - | - | -
GPDDA1: Glycerophosphodiester phosphodiesterase (Glycerophosphocholine) | Sn-Glycero-3-phosphocholine + H2O => Choline + Glycerol 3-phosphate + H+ | cytosol | 3.1.4.46 | WP_046103632.1 | -
G3PD1: Glycerol-3-phosphate dehydrogenase (NAD) | Glycerol 3-phosphate + NAD+ <=> Dihydroxyacetone phosphate + H+ + NADH | cytosol | 1.1.1.94 | WP_046105779.1 | -
GPDDA3: Glycerophosphodiester phosphodiesterase (Glycerophosphoserine) | Glycerophosphoserine + H2O => Glycerol 3-phosphate + H+ + L-Serine | cytosol | 3.1.4.46 | WP_046103632.1 | -
GPDDA5: Glycerophosphodiester phosphodiesterase (Glycerophosphoinositol) | Sn-Glycero-3-phospho-1-inositol + H2O => Glycerol 3-phosphate + H+ + Myo-Inositol | cytosol | 3.1.4.44 | WP_046103632.1 | -
LPLIPAL2A141: Lysophospholipase L2 (2-acylglycerophosphotidate, n-C14:1) | 2-tetradec-7-enoyl-sn-glycerol 3-phosphate + H2O => Glycerol 3-phosphate + 2 H+ + Tetradecenoate (n-C14:1) | cytosol | 3.1.1.5 | WP_084620418.1 | -
2AGPEAT141: 2-acyl-glycerophospho-ethanolamine acyltransferase (n-C14:1) | 2-Acyl-sn-glycero-3-phosphoethanolamine (n-C14:1) + ATP + Tetradecenoate (n-C14:1) => AMP + Phosphatidylethanolamine (ditetradec-7-enoyl, n-C14:1) + Diphosphate | cytosol | - | WP_046104558.1 | -
LPLIPAL2E160: Lysophospholipase L2 (2-acylglycerophosphoethanolamine, n-C16:0) | 2-Acyl-sn-glycero-3-phosphoethanolamine (n-C16:0) + H2O => Sn-Glycero-3-phosphoethanolamine + H+ + Hexadecanoate (n-C16:0) | cytosol | 3.1.1.5 | WP_084620418.1 | -
GPDDA2: Glycerophosphodiester phosphodiesterase (Glycerophosphoethanolamine) | Sn-Glycero-3-phosphoethanolamine + H2O => Ethanolamine + Glycerol 3-phosphate + H+ | cytosol | 3.1.4.46 | WP_046103632.1 or WP_046103805.1 | -
2AGPEAT160: 2-acyl-glycerophospho-ethanolamine acyltransferase (n-C16:0) | 2-Acyl-sn-glycero-3-phosphoethanolamine (n-C16:0) + ATP + Hexadecanoate (n-C16:0) => AMP + Phosphatidylethanolamine (dihexadecanoyl, n-C16:0) + Diphosphate | cytosol | 2.3.1.40 | WP_046104558.1 | -
LPLIPAL2E180: Lysophospholipase L2 (2-acylglycerophosphoethanolamine, n-C18:0) | 2-Acyl-sn-glycero-3-phosphoethanolamine (n-C18:0) + H2O => Sn-Glycero-3-phosphoethanolamine + H+ + Octadecanoate (n-C18:0) | cytosol | 3.1.1.5 | WP_084620418.1 | -
2AGPEAT180: 2-acyl-glycerophospho-ethanolamine acyltransferase (n-C18:0) | 2-Acyl-sn-glycero-3-phosphoethanolamine (n-C18:0) + ATP + Octadecanoate (n-C18:0) => AMP + Phosphatidylethanolamine (dioctadecanoyl, n-C18:0) + Diphosphate | cytosol | 2.3.1.40 | WP_046104558.1 | -
2AGPGAT180: 2-acyl-glycerophospho-glycerol acyltransferase (n-C18:0) | 2-Acyl-sn-glycero-3-phosphoglycerol (n-C18:0) + ATP + Octadecanoate (n-C18:0) => AMP + Phosphatidylglycerol (dioctadecanoyl, n-C18:0) + Diphosphate | cytosol | - | WP_046104558.1 | -
LPLIPAL2G140: Lysophospholipase L2 (2-acylglycerophosphoglycerol, n-C14:0) | 2-Acyl-sn-glycero-3-phosphoglycerol (n-C14:0) + H2O => Glycerophosphoglycerol + H+ + Tetradecanoate (n-C14:0) | cytosol | - | WP_084620418.1 | -
GPDDA4: Glycerophosphodiester phosphodiesterase (Glycerophosphoglycerol) | Glycerophosphoglycerol + H2O => Glycerol + Glycerol 3-phosphate + H+ | cytosol | 3.1.4.46 | WP_046103632.1 | -
2AGPEAT140: 2-acyl-glycerophospho-ethanolamine acyltransferase (n-C14:0) | 2-Acyl-sn-glycero-3-phosphoethanolamine (n-C14:0) + ATP + Tetradecanoate (n-C14:0) => AMP + Phosphatidylethanolamine (ditetradecanoyl, n-C14:0) + Diphosphate | cytosol | - | WP_046104558.1 | -
2AGPGAT140: 2-acyl-glycerophospho-glycerol acyltransferase (n-C14:0) | 2-Acyl-sn-glycero-3-phosphoglycerol (n-C14:0) + ATP + Tetradecanoate (n-C14:0) => AMP + Phosphatidylglycerol (ditetradecanoyl, n-C14:0) + Diphosphate | cytosol | - | WP_046104558.1 | -
PGPP120pp: Phosphatidylglycerol phosphate phosphatase (periplasm, n-C14:0) | H2O + Phosphatidylglycerophosphate (didodecanoyl, n-C12:0) => Phosphatidylglycerol (didodecanoyl, n-C12:0) + Phosphate | periplasm | 3.1.3.27 | - | -
CLPNS120pp: Cardiolipin synthase (periplasmic, n-C12:0) | 2 Phosphatidylglycerol (didodecanoyl, n-C12:0) <=> Cardiolipin (tetradodecanoyl, n-C12:0) + Glycerol | periplasm | - | WP_046105050.1 | -
CLPNH120pp: Cardiolipin hydrolase (periplasm, n-C12:0) | Cardiolipin (tetradodecanoyl, n-C12:0) + H2O => H+ + 1,2-didodecanoyl-sn-glycerol 3-phosphate + Phosphatidylglycerol (didodecanoyl, n-C12:0) | periplasm | - | - | -
PLIPA2A120pp: Phospholipase A2 (phosphatidate, n-C12:0) (periplasm) | H2O + 1,2-didodecanoyl-sn-glycerol 3-phosphate => 1-dodecanoyl-sn-glycerol 3-phosphate + Dodecanoate (n-C12:0) + H+ | periplasm | 3.1.1.4 | - | -
LPLIPAL1A120pp: Lysophospholipase L1 (2-acylglycerophosphotidate, n-C12:0) (periplasm) | 1-dodecanoyl-sn-glycerol 3-phosphate + H2O => Dodecanoate (n-C12:0) + Glycerol 3-phosphate + H+ | periplasm | 3.1.1.5 | WP_084620093.1 | -
CLPNS160pp: Cardiolipin synthase (periplasmic, n-C16:0) | 2 Phosphatidylglycerol (dihexadecanoyl, n-C16:0) <=> Cardiolipin (tetrahexadecanoyl, n-C16:0) + Glycerol | periplasm | - | WP_046105050.1 | -
CLPNH160pp: Cardiolipin hydrolase (periplasm, n-C16:0) | Cardiolipin (tetrahexadecanoyl, n-C16:0) + H2O => H+ + 1,2-dihexadecanoyl-sn-glycerol 3-phosphate + Phosphatidylglycerol (dihexadecanoyl, n-C16:0) | periplasm | - | - | -
PLIPA2A160pp: Phospholipase A2 (phosphatidate, n-C16:0) (periplasm) | H2O + 1,2-dihexadecanoyl-sn-glycerol 3-phosphate => 1-hexadecanoyl-sn-glycerol 3-phosphate + H+ + Hexadecanoate (n-C16:0) | periplasm | 3.1.1.4 | - | -
LPLIPAL1A160pp: Lysophospholipase L1 (2-acylglycerophosphotidate, n-C16:0) (periplasm) | 1-hexadecanoyl-sn-glycerol 3-phosphate + H2O => Glycerol 3-phosphate + H+ + Hexadecanoate (n-C16:0) | periplasm | 3.1.1.5 | WP_084620093.1 | -
CLPNS161pp: Cardiolipin synthase (periplasmic, n-C16:1) | 2 Phosphatidylglycerol (dihexadec-9-enoyl, n-C16:1) <=> Cardiolipin (tetrahexadec-9-enoyl, n-C16:1) + Glycerol | periplasm | - | WP_046105050.1 | -
CLPNH161pp: Cardiolipin hydrolase (periplasm, n-C16:1) | Cardiolipin (tetrahexadec-9-enoyl, n-C16:1) + H2O => H+ + 1,2-dihexadec-9-enoyl-sn-glycerol 3-phosphate + Phosphatidylglycerol (dihexadec-9-enoyl, n-C16:1) | periplasm | - | - | -
PLIPA2A161pp: Phospholipase A2 (phosphatidate, n-C16:1) (periplasm) | H2O + 1,2-dihexadec-9-enoyl-sn-glycerol 3-phosphate => 1-hexadec-9-enoyl-sn-glycerol 3-phosphate + H+ + Hexadecenoate (n-C16:1) | periplasm | - | - | -
LPLIPAL1A161pp: Lysophospholipase L1 (2-acylglycerophosphotidate, n-C16:1) (periplasm) | 1-hexadec-9-enoyl-sn-glycerol 3-phosphate + H2O => Glycerol 3-phosphate + H+ + Hexadecenoate (n-C16:1) | periplasm | - | WP_084620093.1 | -
CLPNS180pp: Cardiolipin synthase (periplasmic, n-C18:0) | 2 Phosphatidylglycerol (dioctadecanoyl, n-C18:0) <=> Cardiolipin (tetraoctadecanoyl, n-C18:0) + Glycerol | periplasm | - | WP_046105050.1 | -
CLPNH180pp: Cardiolipin hydrolase (periplasm, n-C18:0) | Cardiolipin (tetraoctadecanoyl, n-C18:0) + H2O => H+ + 1,2-dioctadecanoyl-sn-glycerol 3-phosphate + Phosphatidylglycerol (dioctadecanoyl, n-C18:0) | periplasm | - | - | -
PLIPA2A180pp: Phospholipase A2 (phosphatidate, n-C18:0) (periplasm) | H2O + 1,2-dioctadecanoyl-sn-glycerol 3-phosphate => 1-octadecanoyl-sn-glycerol 3-phosphate + H+ + Octadecanoate (n-C18:0) | periplasm | 3.1.1.4 | - | -
LPLIPAL1A180pp: Lysophospholipase L1 (2-acylglycerophosphotidate, n-C18:0) (periplasm) | 1-octadecanoyl-sn-glycerol 3-phosphate + H2O => Glycerol 3-phosphate + H+ + Octadecanoate (n-C18:0) | periplasm | 3.1.1.5 | WP_084620093.1 | -
PLIPA1G180pp: Phospholipase A1 (phosphatidylglycerol, n-C18:0) (periplasm) | H2O + Phosphatidylglycerol (dioctadecanoyl, n-C18:0) => 2-Acyl-sn-glycero-3-phosphoglycerol (n-C18:0) + H+ + Octadecanoate (n-C18:0) | periplasm | - | - | -
CLPNS181pp: Cardiolipin synthase (periplasmic, n-C18:1) | 2 Phosphatidylglycerol (dioctadec-11-enoyl, n-C18:1) <=> Cardiolipin (tetraoctadec-11-enoyl, n-C18:1) + Glycerol | periplasm | - | WP_046105050.1 | -
CLPNH181pp: Cardiolipin hydrolase (periplasm, n-C18:1) | Cardiolipin (tetraoctadec-11-enoyl, n-C18:1) + H2O => H+ + 1,2-dioctadec-11-enoyl-sn-glycerol 3-phosphate + Phosphatidylglycerol (dioctadec-11-enoyl, n-C18:1) | periplasm | - | - | -
PLIPA2A181pp: Phospholipase A2 (phosphatidate, n-C18:1) (periplasm) | H2O + 1,2-dioctadec-11-enoyl-sn-glycerol 3-phosphate => 1-octadec-11-enoyl-sn-glycerol 3-phosphate + H+ + Octadecenoate (n-C18:1) | periplasm | - | - | -
LPLIPAL1A181pp: Lysophospholipase L1 (2-acylglycerophosphotidate, n-C18:1) (periplasm) | 1-octadec-11-enoyl-sn-glycerol 3-phosphate + H2O => Glycerol 3-phosphate + H+ + Octadecenoate (n-C18:1) | periplasm | - | WP_084620093.1 | -
PLIPA1G181pp: Phospholipase A1 (phosphatidylglycerol, n-C18:1) (periplasm) | H2O + Phosphatidylglycerol (dioctadec-11-enoyl, n-C18:1) => 2-Acyl-sn-glycero-3-phosphoglycerol (n-C18:1) + H+ + Octadecenoate (n-C18:1) | periplasm | - | - | -
PGPP140pp: Phosphatidylglycerol phosphate phosphatase (periplasm, n-C14:0) | H2O + Phosphatidylglycerophosphate (ditetradecanoyl, n-C14:0) => Phosphatidylglycerol (ditetradecanoyl, n-C14:0) + Phosphate | periplasm | - | - | -
PLIPA1G140pp: Phospholipase A1 (phosphatidylglycerol, n-C14:0) (periplasm) | H2O + Phosphatidylglycerol (ditetradecanoyl, n-C14:0) => 2-Acyl-sn-glycero-3-phosphoglycerol (n-C14:0) + H+ + Tetradecanoate (n-C14:0) | periplasm | - | - | -
PGPP141pp: Phosphatidylglycerol phosphate phosphatase (periplasm, n-C14:1) | H2O + Phosphatidylglycerophosphate (ditetradec-7-enoyl, n-C14:1) => Phosphatidylglycerol (ditetradec-7-enoyl, n-C14:1) + Phosphate | periplasm | - | - | -
PLIPA2G141pp: Phospholipase A2 (phosphatidylglycerol, n-C14:1) (periplasm) | H2O + Phosphatidylglycerol (ditetradec-7-enoyl, n-C14:1) => 1-Acyl-sn-glycero-3-phosphoglycerol (n-C14:1) + H+ + Tetradecenoate (n-C14:1) | periplasm | - | - | -
LPLIPAL1G141pp: Lysophospholipase L1 (2-acylglycerophosphoglycerol, n-C14:1) (periplasm) | 1-Acyl-sn-glycero-3-phosphoglycerol (n-C14:1) + H2O => Glycerophosphoglycerol + H+ + Tetradecenoate (n-C14:1) | periplasm | - | WP_084620093.1 | -
PGPP160pp: Phosphatidylglycerol phosphate phosphatase (periplasm, n-C16:0) | H2O + Phosphatidylglycerophosphate (dihexadecanoyl, n-C16:0) => Phosphatidylglycerol (dihexadecanoyl, n-C16:0) + Phosphate | periplasm | 3.1.3.27 | - | -
PGPP161pp: Phosphatidylglycerol phosphate phosphatase (periplasm, n-C16:1) | H2O + Phosphatidylglycerophosphate (dihexadec-9-enoyl, n-C16:1) => Phosphatidylglycerol (dihexadec-9-enoyl, n-C16:1) + Phosphate | periplasm | 3.1.3.27 | - | -
PGPP180pp: Phosphatidylglycerol phosphate phosphatase (periplasm, n-C18:0) | H2O + Phosphatidylglycerophosphate (dioctadecanoyl, n-C18:0) => Phosphatidylglycerol (dioctadecanoyl, n-C18:0) + Phosphate | periplasm | 3.1.3.27 | - | -
PGPP181pp: Phosphatidylglycerol phosphate phosphatase (periplasm, n-C18:1) | H2O + Phosphatidylglycerophosphate (dioctadec-11-enoyl, n-C18:1) => Phosphatidylglycerol (dioctadec-11-enoyl, n-C18:1) + Phosphate | periplasm | 3.1.3.27 | - | -
PLIPA1A141pp: Phospholipase A1 (phosphatidate, n-C14:1) (periplasm) | H2O + 1,2-ditetradec-7-enoyl-sn-glycerol 3-phosphate => 2-tetradec-7-enoyl-sn-glycerol 3-phosphate + Tetradecenoate (n-C14:1) | periplasm | 3.1.1.32 | - | -
PLIPA1E140pp: Phospholipase A1 (phosphatidylethanolamine, n-C14:0) (periplasm) | H2O + Phosphatidylethanolamine (ditetradecanoyl, n-C14:0) => 2-Acyl-sn-glycero-3-phosphoethanolamine (n-C14:0) + H+ + Tetradecanoate (n-C14:0) | periplasm | - | - | -
PLIPA1E141pp: Phospholipase A1 (phosphatidylethanolamine, n-C14:1) (periplasm) | H2O + Phosphatidylethanolamine (ditetradec-7-enoyl, n-C14:1) => 2-Acyl-sn-glycero-3-phosphoethanolamine (n-C14:1) + H+ + Tetradecenoate (n-C14:1) | periplasm | - | - | -
PLIPA1E160pp: Phospholipase A1 (phosphatidylethanolamine, n-C16:0) (periplasm) | H2O + Phosphatidylethanolamine (dihexadecanoyl, n-C16:0) => 2-Acyl-sn-glycero-3-phosphoethanolamine (n-C16:0) + H+ + Hexadecanoate (n-C16:0) | periplasm | 3.1.1.32 | - | -
PLIPA1E161pp: Phospholipase A1 (phosphatidylethanolamine, n-C16:1) (periplasm) | H2O + Phosphatidylethanolamine (dihexadec-9enoyl, n-C16:1) => 2-Acyl-sn-glycero-3-phosphoethanolamine (n-C16:1) + H+ + Hexadecenoate (n-C16:1) | periplasm | - | - | -
PLIPA1E180pp: Phospholipase A1 (phosphatidylethanolamine, n-C18:0) (periplasm) | H2O + Phosphatidylethanolamine (dioctadecanoyl, n-C18:0) => 2-Acyl-sn-glycero-3-phosphoethanolamine (n-C18:0) + H+ + Octadecanoate (n-C18:0) | periplasm | 3.1.1.32 | - | -
PLIPA1E181pp: Phospholipase A1 (phosphatidylethanolamine, n-C18:1) (periplasm) | H2O + Phosphatidylethanolamine (dioctadec-11-enoyl, n-C18:1) => 2-Acyl-sn-glycero-3-phosphoethanolamine (n-C18:1) + H+ + Octadecenoate (n-C18:1) | periplasm | - | - | -
PLIPA2A140pp: Phospholipase A2 (phosphatidate, n-C14:0) (periplasm) | H2O + 1,2-ditetradecanoyl-sn-glycerol 3-phosphate => 1-tetradecanoyl-sn-glycerol 3-phosphate + H+ + Tetradecanoate (n-C14:0) | periplasm | 3.1.1.4 | - | -
LPLIPAL1A140pp: Lysophospholipase L1 (2-acylglycerophosphotidate, n-C14:0) (periplasm) | 1-tetradecanoyl-sn-glycerol 3-phosphate + H2O => Glycerol 3-phosphate + H+ + Tetradecanoate (n-C14:0) | periplasm | 3.1.1.5 | WP_084620093.1 | -
PLIPA2E120pp: Phospholipase A2 (phosphatidylethanolamine, n-C12:0) (periplasm) | H2O + Phosphatidylethanolamine (didodecanoyl, n-C12:0) => 1-Acyl-sn-glycero-3-phosphoethanolamine (n-C12:0) + Dodecanoate (n-C12:0) + H+ | periplasm | - | - | -
LPLIPAL1E120pp: Lysophospholipase L1 (2-acylglycerophosphoethanolamine, n-C12:0) (periplasm) | 1-Acyl-sn-glycero-3-phosphoethanolamine (n-C12:0) + H2O => Dodecanoate (n-C12:0) + Sn-Glycero-3-phosphoethanolamine + H+ | periplasm | - | WP_084620093.1 | -
SO3R: Sulfite reductase | 5 H+ + 3 NADH + Sulfite => 3 H2O + Hydrogen sulfide + 3 NAD+ | cytosol | - | - | -

Genes: WP_046104558.1, WP_084619952.1, WP_046103861.1, WP_046105713.1, WP_046104201.1, WP_046105050.1, WP_084620059.1, WP_046105779.1, WP_046103632.1, WP_046103805.1, WP_084620093.1, WP_084620418.1, WP_046105257.1